Pathway: Valine, leucine and isoleucine degradation - Lactobacillus mulieris
KEGG pathway lmul00280
Organism: Lactobacillus mulieris (Prokaryotes > Bacteria > Bacilli > Lactobacillus)
The steps and any description are KEGG's general ones. This genome's genes are matched to them by orthology.
Only part of this genome's gene assignments is listed here.
Class: Metabolism > Amino acid metabolism

[Reactions]
* Acetyl-CoA <=> Acetoacetyl-CoA. 2 Acetyl-CoA <=> CoA + Acetoacetyl-CoA (R00238, EC 2.3.1.9). Catalysed by acetyl-CoA C-acetyltransferase: PUW59_06985.
* Acetyl-CoA + Acetoacetyl-CoA => (S)-3-Hydroxy-3-methylglutaryl-CoA. (S)-3-Hydroxy-3-methylglutaryl-CoA + CoA <=> Acetyl-CoA + H2O + Acetoacetyl-CoA (R01978, EC 2.3.3.10). Catalysed by hydroxymethylglutaryl-CoA synthase: PUW59_06975.
